Tetrahydrofolate biosynthesis in Mucilaginibacter mallensis

Class: Cofactor biosynthesis. Proteins placed by automatic annotation (unreviewed entries).

Sub-pathway: 2-amino-4-hydroxy-6-hydroxymethyl-7,8-dihydropteridine diphosphate from 7,8-dihydroneopterin triphosphate
Step 3 of 4: dihydroneopterin aldolase (EC 4.1.2.25). Genes: SAMN05216490_1740 (A0A1H1US63)
  7,8-dihydroneopterin = 6-hydroxymethyl-7,8-dihydropterin + glycolaldehyde [RHEA:10540]

Sub-pathway: 5,6,7,8-tetrahydrofolate from 7,8-dihydrofolate
Step 1 of 1: dihydrofolate reductase (EC 1.5.1.3). Genes: SAMN05216490_2770 (A0A1H1YKT5)
  (6S)-5,6,7,8-tetrahydrofolate + NADP(+) = 7,8-dihydrofolate + NADPH + H(+) [RHEA:15009]

Not placed at a step:
Other members. Genes: SAMN05216490_2747 (A0A1H1YIB7)
